glycine biosynthesis III

Organism: Zea mays CML333
Source: MaizeGDB_E2P2_CML333 E2P2 pathway table (computationally predicted pathway/genome database)

Reaction steps:
1. glyoxylate + L-alanine <=> glycine + pyruvate (EC 2.6.1.44; ALANINE--GLYOXYLATE-AMINOTRANSFERASE-RXN)
   enzyme: alanine--glyoxylate transaminase, encoded by Zm00026ab005770, Zm00026ab016230, Zm00026ab034080, Zm00026ab118310, Zm00026ab293490, Zm00026ab293550, Zm00026ab334860

Genes (7): Zm00026ab005770, Zm00026ab016230, Zm00026ab034080, Zm00026ab118310, Zm00026ab293490, Zm00026ab293550, Zm00026ab334860

Identifier: GLYSYN-ALA-PWY
Pathway class: Glycine Biosynthesis
Evidence in the reference record: computational

Summary (from the reference record of this pathway):
General Background

Saccharomyces cerevisiae can biosynthesize glycine via three different pathways.

When the cells are grown with glucose as the carbon source, two alternative pathways operate. In one pathway L-threonine aldolase, encoded by GLY1, produces glycine from L-threonine (which is produced from the glycolytic intermediate oxaloacetate) (see glycine biosynthesis IV). In the other pathway glycine is formed from L-serine (a product of 3-phospho-D-glycerate, another glycolytic intermediate) via two serine hydroxymethyltransferases - a cytosolic enzyme (SHMT2) and a mitochondrial enzyme (SHMT1) (see glycine biosynthesis I). The two isoforms are reported to work in opposite directions, depending on the culture conditions [PMID 9398220].

When the cells are grown with a non-fermentable carbon source, such as ethanol and acetate, glycine is produced from glyoxylate, a product of the glyoxylate cycle, by the enzyme alanine--glyoxylate aminotransferase 1 (see glycine biosynthesis III).

About This Pathway

alanine--glyoxylate aminotransferase 1 is one of three different enzymes used for glycine synthesis in Saccharomyces cerevisiae. This enzyme is active only during growth on non-fermentable carbon sources, and enables Saccharomyces cerevisiae to grow on ethanol as sole carbon source, by alleviating the need for glycolytic intermediates as the precursors for glycine [PMID 14745783].

Alanine--glyoxylate transaminase is widely distributed, and has been documented in archaea, bacteria and eukaryota.
